# RNA processing > pre-mRNA splicing > U2-type-intron-specific major spliceosome > U1 small nuclear ribonucleoprotein particle (snRNP) > accessory protein activities > pre-mRNA-processing protein (PRP40A/B)

Organism: Physcomitrium patens
Source: MapMan bin assignment (PLAZA 5.0)

Genes assigned to this bin (2):
- LOC112295990 (pre-mRNA-processing protein 40A)
- Pp3c22_21780

Identifier: 16.2.1.1.5.4
Parent bin: RNA processing > pre-mRNA splicing > U2-type-intron-specific major spliceosome > U1 small nuclear ribonucleoprotein particle (snRNP) > accessory protein activities
